Organism: Capsicum annuum
Source: MapMan bin assignment (PLAZA 5.0)

Subgroup 1 (6):
CAN.G861.18, CAN.G790.43, CAN.G2430.1, CAN.G1583.10, CAN.G1889.2, CAN.G637.42

Subgroup 2 (25):
CAN.G1005.16 CAN.G1034.9 CAN.G1352.17 CAN.G1422.1 CAN.G165.15 CAN.G198.10 CAN.G198.11 CAN.G198.3 CAN.G198.4 CAN.G198.6 CAN.G198.7 CAN.G337.71 CAN.G370.2 CAN.G370.53 CAN.G370.54 CAN.G370.55 CAN.G371.62 CAN.G470.8 CAN.G527.4 CAN.G582.6 CAN.G624.28 CAN.G640.22 CAN.G657.2 CAN.G69.18 CAN.G836.58

Subgroup 3 (8):
CAN.G1008.17, CAN.G567.83, CAN.G792.27, CAN.G206.23, CAN.G1503.15, CAN.G1867.4, CAN.G707.17, CAN.G162.39

Subgroup 4 (12):
CAN.G271.10, CAN.G338.48, CAN.G134.168, CAN.G567.75, CAN.G993.17, CAN.G854.1, CAN.G1415.12, CAN.G404.2, CAN.G854.2, CAN.G337.31, CAN.G625.15, CAN.G490.1

MapMan bin: Protein modification > phosphorylation > STE protein kinase superfamily
Identifier: 18.4.2
Parent bin: Protein modification > phosphorylation
Child terms with annotated genes: Protein modification > phosphorylation > STE protein kinase superfamily > protein kinase (MAPKK) (6); Protein modification > phosphorylation > STE protein kinase superfamily > protein kinase (MAP3K-MEKK) (25); Protein modification > phosphorylation > STE protein kinase superfamily > protein kinase (MAP4K) (8); Protein modification > phosphorylation > STE protein kinase superfamily > protein kinase (MAP3K-WNK) (12)
